Gut microbiome atlas model msp_0915c: Pentose phosphate pathway
Organism: unclassified Candidatus Gastranaerophilales (metagenomic species pangenome msp_0915c)
12 reactions.
The model file names no subsystems; reactions are grouped by the subsystem or pathway that their identifiers have in BiGG, VMH, KEGG or MetaCyc, so a group may be only a fragment of its pathway.

1. ATP:D-ribose 5-phosphotransferase (rxn00772), EC 2.7.1.15
   ATP + D-Ribose => ADP + ribose-5-phosphate  (cytosol)

2. ATP:D-ribose-5-phosphate pyrophosphotransferase (rxn00770), EC 2.7.6.1
   ATP + ribose-5-phosphate => AMP + PRPP  (cytosol)

3. D-Ribose-5-phosphate ketol-isomerase (rxn00777), EC 5.3.1.6
   ribose-5-phosphate <=> D-Ribulose5-phosphate  (cytosol)

4. D-Ribulose-5-phosphate 3-epimerase (rxn01116), EC 5.1.3.1
   D-Ribulose5-phosphate <=> D-Xylulose5-phosphate  (cytosol)

5. D-Ribose 1,5-phosphomutase (rxn00778), EC 5.4.2.2, 5.4.2.7
   Ribose 1-phosphate <=> ribose-5-phosphate  (cytosol)

6. ATP:2-dehydro-3-deoxy-D-gluconate 6-phosphotransferase (rxn01123), EC 2.7.1.45
   ATP + 2-keto-3-deoxygluconate => ADP + 2-Keto-3-deoxy-6-phosphogluconate  (cytosol)

7. 2-dehydro-3-deoxy-D-gluconate-6-phosphate (rxn03884), EC 4.1.2.14
   2-Keto-3-deoxy-6-phosphogluconate <=> Pyruvate + Glyceraldehyde3-phosphate  (cytosol)

8. 2-Deoxy-D-ribose-5-phosphate acetaldehyde-lyase (rxn00784), EC 4.1.2.4
   deoxyribose-5-phosphate <=> Acetaldehyde + Glyceraldehyde3-phosphate  (cytosol)

9. Sedoheptulose-7-phosphate:D-glyceraldehyde-3-phosphate (rxn01200), EC 2.2.1.1
   Glyceraldehyde3-phosphate + Sedoheptulose7-phosphate => ribose-5-phosphate + D-Xylulose5-phosphate  (cytosol)

10. Sedoheptulose-7-phosphate:D-glyceraldehyde-3-phosphate (rxn01333), EC 2.2.1.2
   Glyceraldehyde3-phosphate + Sedoheptulose7-phosphate <=> D-fructose-6-phosphate + D-Erythrose4-phosphate  (cytosol)

11. 2-Deoxy-D-ribose 1-phosphate 1,5-phosphomutase (rxn01986), EC 5.4.2.7
   deoxyribose-1-phosphate <=> deoxyribose-5-phosphate  (cytosol)

12. Deoxyribokinase (rxn01987), EC 2.7.1.15
   ADP + deoxyribose-5-phosphate <=> ATP + Thyminose  (cytosol)